L-methionine biosynthesis via de novo pathway in Manihot esculenta

Class: Amino-acid biosynthesis. Proteins placed by automatic annotation (unreviewed entries).

Sub-pathway: L-homoserine from L-aspartate
Step 1 of 3: aspartate kinase (EC 2.7.2.4). Genes: MANES_11G077200v8 (A0A2C9UZC5)
  L-aspartate + ATP = 4-phospho-L-aspartate + ADP [RHEA:23776]
Step 1 of 3: aspartate kinase (EC 2.7.2.4); homoserine dehydrogenase (EC 1.1.1.3). Genes: MANES_12G153700v8 (A0A2C9UYT0)
  L-aspartate + ATP = 4-phospho-L-aspartate + ADP [RHEA:23776]
  L-homoserine + NADP(+) = L-aspartate 4-semialdehyde + NADPH + H(+) [RHEA:15761]
Step 2 of 3: aspartate-semialdehyde dehydrogenase (EC 1.2.1.11). Genes: MANES_15G135500v8 (A0A2C9UGR1)
  L-aspartate 4-semialdehyde + phosphate + NADP(+) = 4-phospho-L-aspartate + NADPH + H(+) [RHEA:24284]

Sub-pathway: L-methionine from L-homocysteine (MetE route)
Step 1 of 1: 5-methyltetrahydropteroyltriglutamate--homocysteine S-methyltransferase (EC 2.1.1.14). Genes: MANES_09G138200v8 (A0A2C9VAK8), MANES_08G154700v8 (A0A2C9VGK1), MANES_04G040700v8 (A0A2C9W0S0)
  5-methyltetrahydropteroyltri-L-glutamate + L-homocysteine = tetrahydropteroyltri-L-glutamate + L-methionine [RHEA:21196]
